16bestgem Heterosigma akashiwo: guanosine nucleotides degradation III
Organism: Heterosigma akashiwo
3 reactions and 14 genes.

1. Guanine aminohydrolase
   H+ + H2O + guanine → ammonium + xanthine  (cytosol)
   Genes: (H_akashiwo_Contig2149_1_1) or (H_akashiwo_Contig704_1_1)

2. xanthine:NAD+ oxidoreductase
   xanthine + NAD+ + H2O ⇌ urate + NADH + H+  (cytosol)
   Genes: H_akashiwo_Contig1355_3_1

3. Guanosine 5'-monophosphate phosphohydrolase
   GMP + H2O → guanosine + phosphate  (cytosol)
   Genes: (H_akashiwo_Contig1120_6_1) or (H_akashiwo_Contig98_28_1) or (H_akashiwo_Contig403_12_1) or (H_akashiwo_Contig1385_6_1) or (H_akashiwo_Contig801_1_1) or (H_akashiwo_Contig1103_7_1) or (H_akashiwo_Contig295_1_1 and H_akashiwo_Contig541_12_1 and H_akashiwo_Contig36_52_1) or (H_akashiwo_Contig1297_8_1 and H_akashiwo_Contig1372_4_2)